EMBL GEMs Scytonema hofmannii PCC 7110: Histidine metabolism
Organism: Scytonema hofmannii PCC 7110
13 reactions and 12 genes.
The model file names no subsystems; reactions are grouped by the subsystem or pathway that their identifiers have in BiGG, VMH, KEGG or MetaCyc, so a group may be only a fragment of its pathway.

1. Phosphoribosylpyrophosphate synthetase (PRPPS), EC 2.7.6.1
   ATP + Alpha-D-Ribose 5-phosphate <-> AMP + H+ + 5-Phospho-alpha-D-ribose 1-diphosphate  (cytosol)
   Genes: WP_017747135.1

2. ATP phosphoribosyltransferase (ATPPRT), EC 2.4.2.17
   ATP + 5-Phospho-alpha-D-ribose 1-diphosphate -> Diphosphate + 1-(5-Phosphoribosyl)-ATP  (cytosol)
   Genes: WP_017741538.1

3. Phosphoribosyl-ATP pyrophosphatase (PRATPP), EC 3.6.1.31
   H2O + 1-(5-Phosphoribosyl)-ATP -> H+ + Diphosphate + 1-(5-Phosphoribosyl)-AMP  (cytosol)
   Genes: WP_017743246.1

4. Phosphoribosyl-AMP cyclohydrolase (PRAMPC), EC 3.5.4.19
   H2O + 1-(5-Phosphoribosyl)-AMP -> 1-(5-Phosphoribosyl)-5-[(5-phosphoribosylamino)methylideneamino]imidazole-4-carboxamide  (cytosol)
   Genes: WP_017743246.1

5. 1-(5-phosphoribosyl)-5-[(5-phosphoribosylamino)methylideneamino)imidazole-4-carboxamide isomerase (PRMICI), EC 5.3.1.16
   1-(5-Phosphoribosyl)-5-[(5-phosphoribosylamino)methylideneamino]imidazole-4-carboxamide <-> 5-[(5-phospho-1-deoxyribulos-1-ylamino)methylideneamino]-1-(5-phosphoribosyl)imidazole-4-carboxamide  (cytosol)
   Genes: WP_017740504.1

6. Imidazole-glycerol-3-phosphate synthase (IG3PS), EC 4.1.3.-
   L-Glutamine + 5-[(5-phospho-1-deoxyribulos-1-ylamino)methylideneamino]-1-(5-phosphoribosyl)imidazole-4-carboxamide -> 5-Amino-1-(5-Phospho-D-ribosyl)imidazole-4-carboxamide + D-erythro-1-(Imidazol-4-yl)glycerol 3-phosphate + L-Glutamate + H+  (cytosol)
   Genes: WP_017745656.1 or WP_017748386.1

7. Histidinol-phosphate transaminase (HSTPT), EC 2.6.1.9
   L-Glutamate + 3-(Imidazol-4-yl)-2-oxopropyl phosphate -> 2-Oxoglutarate + L-Histidinol phosphate  (cytosol)
   Genes: WP_017743675.1 or WP_017749902.1

8. Histidinol-phosphatase (HISTP), EC 3.1.3.15
   H2O + L-Histidinol phosphate -> L-Histidinol + Phosphate  (cytosol)
   Genes: WP_017743519.1

9. Histidinol dehydrogenase (HISTD), EC 1.1.1.23
   H2O + L-Histidinol + 2 NAD+ -> 3 H+ + L-Histidine + 2 NADH  (cytosol)
   Genes: WP_017745881.1 or WP_026135348.1

10. Histidase r (HISDr), EC 4.3.1.3
   L-Histidine -> Ammonium + Urocanate  (cytosol)
   Genes: WP_017743049.1

11. Urocanase (URCN), EC 4.2.1.49
   H2O + Urocanate -> 4-Imidazolone-5-propanoate  (cytosol)

12. 4 Imidazolone 5 propanoate propionase (4IZ5PPH)
   H2O + 4-Imidazolone-5-propanoate -> N-Formimino-L-glutamate  (cytosol)

13. N Formimino L glutamate formiminohydrolase (NFLGLNH)
   H2O + N-Formimino-L-glutamate -> L-Glutamate + Formamide  (cytosol)

Genes: WP_017741538.1, WP_017743049.1, WP_017745881.1, WP_026135348.1, WP_017743519.1, WP_017743675.1, WP_017749902.1, WP_017745656.1, WP_017748386.1, WP_017743246.1, WP_017740504.1, WP_017747135.1